One subsystem of Path2Models BMID000000141079, a genome-scale metabolic model of Methanocella paludicola (strain DSM 17711 / JCM 13418 / NBRC 101707 / SANAE): 22 reactions and 34 genes.
The model assigns no subsystems; reactions are grouped by the KEGG pathway of their KEGG reaction, so a group may be only a fragment of its pathway. Arrows are two-way because the pipeline did not curate directions.

1. UDP-glucose:NAD+ 6-oxidoreductase, EC 1.1.1.22
   H2O + UDP-D-glucose(2-) + 2 NAD(+) <-> 3 H(+) + 2 NADH(2-) + UDP-alpha-D-glucuronate(3-)  (intracellular)
   Genes: MCP_RS12225 or MetaCyc_GI7G_794_MONOMER or MetaCyc_GI7G_798_MONOMER or MetaCyc_GI7G_859_MONOMER or MetaCyc_GI7G_908_MONOMER or MetaCyc_GI7G_2468_MONOMER or MetaCyc_GI7G_2599_MONOMER

2. UDP-N-acetyl-D-mannosamine:NAD+ 1-oxidoreductase, EC 1.1.1.336
   H2O + 2 NAD(+) + UDP-N-acetyl-alpha-D-mannosamine <-> 3 H(+) + 2 NADH(2-) + UDP-N-acetyl-alpha-D-mannosaminouronate  (intracellular)
   Genes: MCP_RS03990 or MCP_RS04315 or MCP_RS04565 or MCP_RS12905

3. GDP-D-mannose:NAD+ 6-oxidoreductase, EC 1.1.1.132
   H2O + 2 NAD(+) + GDP-alpha-D-mannose <-> 3 H(+) + 2 NADH(2-) + GDP-D-mannuronate  (intracellular)
   Genes: MetaCyc_GI7G_794_MONOMER or MetaCyc_GI7G_798_MONOMER or MetaCyc_GI7G_859_MONOMER or MetaCyc_GI7G_908_MONOMER or MetaCyc_GI7G_2599_MONOMER

4. GDP-L-fucose:NADP+ 4-oxidoreductase (3,5-epimerizing), EC 1.1.1.271
   H(+) + GDP-4-dehydro-6-deoxy-alpha-D-mannose(2-) + NADPH <-> GDP-beta-L-fucose(2-) + NADP(+)  (intracellular)
   Genes: MCP_RS13785 or MetaCyc_GI7G_2774_MONOMER

5. GDP-mannose 4,6-hydro-lyase (GDP-4-dehydro-6-deoxy-D-mannose-forming), EC 4.2.1.47
   H2O + GDP-4-dehydro-6-deoxy-alpha-D-mannose(2-) <-> GDP-alpha-D-mannose  (intracellular)
   Genes: gmd or MetaCyc_GI7G_2775_MONOMER

6. GTP:alpha-D-mannose-1-phosphate guanylyltransferase, EC 2.7.7.13
   H(+) + GTP + alpha-D-mannose 1-phosphate(2-) <-> diphosphate(3-) + GDP-alpha-D-mannose  (intracellular)
   Genes: MCP_RS00535 or MetaCyc_GI7G_820_MONOMER

7. GDP:D-mannose-1-phosphate guanylyltransferase, EC 2.7.7.22
   H(+) + GDP-alpha-D-mannose + phosphate <-> H(+) + GDP(2-) + alpha-D-mannose 1-phosphate(2-)  (intracellular)
   Genes: MCP_RS00535

8. D-mannose 6-phosphate 1,6-phosphomutase, EC 5.4.2.8
   alpha-D-mannose 1-phosphate(2-) <-> D-mannopyranose 6-phosphate(2-)  (intracellular)
   Genes: glmM or MetaCyc_GI7G_821_MONOMER or MetaCyc_GI7G_2474_MONOMER

9. D-mannose-6-phosphate aldose-ketose-isomerase, EC 5.3.1.8
   beta-D-fructofuranose 6-phosphate(2-) <-> D-mannopyranose 6-phosphate(2-)  (intracellular)

10. UTP:N-acetyl-alpha-D-glucosamine-1-phosphate uridylyltransferase, EC 2.7.7.23
   H(+) + diphosphate(3-) + UDP-N-acetyl-alpha-D-glucosamine(2-) <-> H(+) + UTP (3-) + N-acetyl-alpha-D-glucosamine 1-phosphate(2-)  (intracellular)
   Genes: glmU

11. Acetyl-CoA:D-glucosamine-1-phosphate N-acetyltransferase, EC 2.3.1.157
   H(+) + CoA + N-acetyl-alpha-D-glucosamine 1-phosphate(2-) <-> acetyl-CoA(4-) + alpha-D-glucosamine 1-phosphate(1-)  (intracellular)
   Genes: glmU

12. D-Glucosamine 1-phosphate 1,6-phosphomutase, EC 5.4.2.10, 5.4.2.2
   alpha-D-glucosamine 1-phosphate(1-) <-> 2-ammonio-2-deoxy-D-glucopyranose 6-phosphate(1-)  (intracellular)
   Genes: glmM

13. L-glutamine:D-fructose-6-phosphate isomerase (deaminating), EC 2.6.1.16
   L-glutamine zwitterion + beta-D-fructofuranose 6-phosphate(2-) <-> 2-ammonio-2-deoxy-D-glucopyranose 6-phosphate(1-) + L-glutamate  (intracellular)
   Genes: glmS or glmS or MetaCyc_GI7G_822_MONOMER or MetaCyc_GI7G_994_MONOMER

14. D-glucosamine-6-phosphate aminohydrolase (ketol isomerizing), EC 3.5.99.6
   H2O + 2-ammonio-2-deoxy-D-glucopyranose 6-phosphate(1-) <-> NH4(+) + beta-D-fructofuranose 6-phosphate(2-)  (intracellular)
   Genes: glmS or glmS

15. alpha-D-Glucose 6-phosphate ketol-isomerase, EC 5.3.1.9
   beta-D-fructofuranose 6-phosphate(2-) <-> alpha-D-glucose 6-phosphate(2-)  (intracellular)
   Genes: MCP_RS01420 or MetaCyc_GI7G_286_MONOMER

16. alpha-D-Glucose 1-phosphate 1,6-phosphomutase, EC 5.4.2.10, 5.4.2.2, 5.4.2.5, 5.4.2.6, 5.4.2.8
   alpha-D-glucose 6-phosphate(2-) <-> alpha-D-glucose 1-phosphate(2-)  (intracellular)
   Genes: glmM or MetaCyc_GI7G_821_MONOMER or MetaCyc_GI7G_2474_MONOMER

17. UDP-glucose:alpha-D-galactose-1-phosphate uridylyltransferase, EC 2.7.7.12
   alpha-D-galactose 1-phosphate(2-) + UDP-D-glucose(2-) <-> alpha-D-glucose 1-phosphate(2-) + UDP-alpha-D-galactose  (intracellular)
   Genes: MCP_RS00895 or MetaCyc_GI7G_180_MONOMER

18. UTP:alpha-D-glucose-1-phosphate uridylyltransferase, EC 2.7.7.9
   H(+) + diphosphate(3-) + UDP-D-glucose(2-) <-> H(+) + UTP (3-) + alpha-D-glucose 1-phosphate(2-)  (intracellular)
   Genes: MetaCyc_GI7G_820_MONOMER

19. UTP:alpha-D-galactose-1-phosphate uridylyltransferase, EC 2.7.7.10
   H(+) + diphosphate(3-) + UDP-alpha-D-galactose <-> H(+) + UTP (3-) + alpha-D-galactose 1-phosphate(2-)  (intracellular)
   Genes: MCP_RS00895

20. UDP-glucose 4-epimerase, EC 5.1.3.2
   UDP-D-glucose(2-) <-> UDP-alpha-D-galactose  (intracellular)
   Genes: MCP_RS03960 or MCP_RS04430 or MCP_RS07745 or MetaCyc_GI7G_882_MONOMER

21. UDP-N-acetyl-D-glucosamine 2-epimerase, EC 3.2.1.-, 3.2.1.183, 5.1.3.14
   H2O + UDP-N-acetyl-alpha-D-glucosamine(2-) <-> H(+) + UDP + N-acetyl-alpha-D-mannosamine  (intracellular)
   Genes: wecB or MetaCyc_GI7G_885_MONOMER

22. UDP-N-acetyl-D-glucosamine 2-epimerase, EC 5.1.3.14
   UDP-N-acetyl-alpha-D-glucosamine(2-) <-> UDP-N-acetyl-alpha-D-mannosamine  (intracellular)
   Genes: wecB or MetaCyc_GI7G_885_MONOMER

Subsystem: Amino sugar and nucleotide sugar metabolism